Gluconeogenesis in Richelia sinica FACHB-800 FACHB 800

Genome GCF_019056575.1 (Cyanobacteriota); 3 of 6 orthologous groups present.

- PpsA, Phosphoenolpyruvate synthase/pyruvate phosphate dikinase (COG0574; EC 2.7.9.1;EC 2.7.9.2): B6N60_RS04855 (WP_190607890.1, 813 aa), B6N60_RS08425 (WP_190603732.1, 817 aa), B6N60_RS14440 (WP_190601362.1, 771 aa), B6N60_RS23610 (WP_190601842.1, 960 aa)
- Fbp, Fructose-1,6-bisphosphatase (COG0158; EC 3.1.3.11): B6N60_RS12730 (WP_190605004.1, 349 aa)
- SuhB, Archaeal fructose-1,6-bisphosphatase (COG0483; EC 3.1.3.11): B6N60_RS03295 (WP_190601193.1, 268 aa), B6N60_RS08900 (WP_190603550.1, 270 aa)
Not found in this genome: PckA (COG1866), PckG (COG1274), FbpC (COG3855)
